MapMan bin: Protein homeostasis > protein quality control > plastidial Hsp70 chaperone system > co-chaperone (Hsp40)
Species: Punica granatum
Database: MapMan bin assignment (PLAZA 5.0)
Identifier: 19.1.4.2
Parent bin: Protein homeostasis > protein quality control > plastidial Hsp70 chaperone system

Genes assigned to this bin (3):
- PGR083G1072
- PGR044G1031
- PGR031G2348
